9646 (GEMsforTrophicLevels): Carnitine shuttle (endoplasmic reticular)
Organism: Ailuropoda melanoleuca
131 reactions and 6 genes.

reaction | equation | compartment | EC | gene rule | PMID
HMR_2780 | CoA + O-acetylcarnitine ⇌ acetyl-CoA + L-carnitine | endoplasmic reticulum | 2.3.1.7 | CRAT | 14598172, 2351134, 6361812, 8132483
HMR_2778 | L-carnitine [cytosol] + O-acetylcarnitine [endoplasmic reticulum] ⇌ L-carnitine [endoplasmic reticulum] + O-acetylcarnitine [cytosol] | several | - | SLC22A5 | 14598172, 18406340, 6361812, 8132483, 1735445, 1988962, 2351134, 2355017, 7892212
HMR_2783 | L-carnitine [cytosol] + malonyl-carnitin [endoplasmic reticulum] ⇌ L-carnitine [endoplasmic reticulum] + malonyl-carnitin [cytosol] | several | - | SLC25A20 | 14598172, 18406340, 6361812, 8132483, 1735445, 1988962, 2351134, 2355017, 7892212
HMR_2785 | CoA + malonyl-carnitin ⇌ L-carnitine + malonyl-CoA | endoplasmic reticulum | 2.3.1.7 | CRAT | 1735445, 1988962, 2355017, 6361812, 7892212
HMR_2787 | dodecanoylcarnitine [endoplasmic reticulum] + L-carnitine [cytosol] ⇌ dodecanoylcarnitine [cytosol] + L-carnitine [endoplasmic reticulum] | several | - | SLC22A5 | -
HMR_2788 | CoA + dodecanoylcarnitine ⇌ lauroyl-CoA + L-carnitine | endoplasmic reticulum | 2.3.1.7 | CRAT | -
HMR_2789 | L-carnitine [cytosol] + tridecanoylcarnitine [endoplasmic reticulum] ⇌ L-carnitine [endoplasmic reticulum] + tridecanoylcarnitine [cytosol] | several | - | SLC22A5 | -
HMR_2790 | CoA + tridecanoylcarnitine ⇌ L-carnitine + tridecanoyl-CoA | endoplasmic reticulum | 2.3.1.7 | CRAT | -
HMR_2791 | L-carnitine [cytosol] + tetradecanoylcarnitine [endoplasmic reticulum] ⇌ L-carnitine [endoplasmic reticulum] + tetradecanoylcarnitine [cytosol] | several | - | SLC22A5 | -
HMR_2792 | CoA + tetradecanoylcarnitine ⇌ L-carnitine + myristoyl-CoA | endoplasmic reticulum | 2.3.1.7 | CRAT | -
HMR_2793 | L-carnitine [cytosol] + tetradecenoylcarnitine(5) [endoplasmic reticulum] ⇌ L-carnitine [endoplasmic reticulum] + tetradecenoylcarnitine(5) [cytosol] | several | - | SLC22A5 | -
HMR_2794 | (9E)-tetradecenoyl-CoA + L-carnitine ⇌ CoA + tetradecenoylcarnitine(5) | endoplasmic reticulum | 2.3.1.7 | CRAT | -
HMR_2795 | L-carnitine [cytosol] + tetradecenoylcarnitine(7) [endoplasmic reticulum] ⇌ L-carnitine [endoplasmic reticulum] + tetradecenoylcarnitine(7) [cytosol] | several | - | SLC22A5 | -
HMR_2796 | (7Z)-tetradecenoyl-CoA + L-carnitine ⇌ CoA + tetradecenoylcarnitine(7) | endoplasmic reticulum | 2.3.1.7 | CRAT | -
HMR_2797 | L-carnitine [cytosol] + tetradecenoylcarnitine(9) [endoplasmic reticulum] ⇌ L-carnitine [endoplasmic reticulum] + tetradecenoylcarnitine(9) [cytosol] | several | - | SLC22A5 | -
HMR_2798 | 5-tetradecenoyl-CoA + L-carnitine ⇌ CoA + tetradecenoylcarnitine(9) | endoplasmic reticulum | 2.3.1.7 | CRAT | -
HMR_2799 | L-carnitine [cytosol] + pentadecanoylcarnitine [endoplasmic reticulum] ⇌ L-carnitine [endoplasmic reticulum] + pentadecanoylcarnitine [cytosol] | several | - | SLC22A5 | -
HMR_2800 | CoA + pentadecanoylcarnitine ⇌ L-carnitine + pentadecanoyl-CoA | endoplasmic reticulum | 2.3.1.7 | CRAT | -
HMR_2801 | L-carnitine [cytosol] + L-palmitoylcarnitine [endoplasmic reticulum] ⇌ L-carnitine [endoplasmic reticulum] + L-palmitoylcarnitine [cytosol] | several | - | SLC22A5 | 14598172, 18406340, 6361812, 8132483, 1735445, 1988962, 2351134, 2355017, 7892212, 9399886
HMR_2803 | CoA + L-palmitoylcarnitine ⇌ L-carnitine + palmitoyl-CoA | endoplasmic reticulum | 2.3.1.7 | CRAT | 1735445, 1988962, 2355017, 6361812, 7892212, 7711730
HMR_2805 | hexadecenoylcarnitine(9) [endoplasmic reticulum] + L-carnitine [cytosol] ⇌ hexadecenoylcarnitine(9) [cytosol] + L-carnitine [endoplasmic reticulum] | several | - | SLC22A5 | -
HMR_2806 | 7-hexadecenoyl-CoA + L-carnitine ⇌ CoA + hexadecenoylcarnitine(9) | endoplasmic reticulum | 2.3.1.7 | CRAT | -
HMR_2807 | L-carnitine [cytosol] + palmitoleoyl-carnitine [endoplasmic reticulum] ⇌ L-carnitine [endoplasmic reticulum] + palmitoleoyl-carnitine [cytosol] | several | - | SLC22A5 | 14598172, 18406340, 6361812, 8132483, 1735445, 1988962, 2351134, 2355017, 7892212
HMR_2809 | CoA + palmitoleoyl-carnitine ⇌ L-carnitine + palmitoleoyl-CoA | endoplasmic reticulum | 2.3.1.7 | CRAT | 1735445, 1988962, 2355017, 6361812, 7892212
HMR_2811 | heptadecanoylcarnitine [endoplasmic reticulum] + L-carnitine [cytosol] ⇌ heptadecanoylcarnitine [cytosol] + L-carnitine [endoplasmic reticulum] | several | - | SLC22A5 | -
HMR_2812 | CoA + heptadecanoylcarnitine ⇌ heptadecanoyl-CoA + L-carnitine | endoplasmic reticulum | 2.3.1.7 | CRAT | -
HMR_2813 | heptadecenoylcarnitine(7) [endoplasmic reticulum] + L-carnitine [cytosol] ⇌ heptadecenoylcarnitine(7) [cytosol] + L-carnitine [endoplasmic reticulum] | several | - | SLC22A5 | -
HMR_2814 | (10Z)-heptadecenoyl-CoA + L-carnitine ⇌ CoA + heptadecenoylcarnitine(7) | endoplasmic reticulum | 2.3.1.7 | CRAT | -
HMR_2815 | heptadecenoylcarnitine(8) [endoplasmic reticulum] + L-carnitine [cytosol] ⇌ heptadecenoylcarnitine(8) [cytosol] + L-carnitine [endoplasmic reticulum] | several | - | SLC22A5 | -
HMR_2816 | 9-heptadecenoyl-CoA + L-carnitine ⇌ CoA + heptadecenoylcarnitine(8) | endoplasmic reticulum | 2.3.1.7 | CRAT | -
HMR 2817 | L-carnitine [cytosol] + stearoylcarnitine [endoplasmic reticulum] ⇌ L-carnitine [endoplasmic reticulum] + stearoylcarnitine [cytosol] | several | - | SLC22A5 | -
Carnitine O-Acetyltransferase | CoA + stearoylcarnitine ⇌ L-carnitine + stearoyl-CoA | endoplasmic reticulum | 2.3.1.7 | CRAT | -
HMR 2821 | L-carnitine [cytosol] + octadecenoylcarnitine(5) [endoplasmic reticulum] ⇌ L-carnitine [endoplasmic reticulum] + octadecenoylcarnitine(5) [cytosol] | several | - | SLC22A5 | -
HMR_2822 | (13Z)-octadecenoyl-CoA + L-carnitine ⇌ CoA + octadecenoylcarnitine(5) | endoplasmic reticulum | 2.3.1.7 | CRAT | -
HMR_2823 | L-carnitine [cytosol] + octadecenoylcarnitine(7) [endoplasmic reticulum] ⇌ L-carnitine [endoplasmic reticulum] + octadecenoylcarnitine(7) [cytosol] | several | - | SLC22A5 | -
HMR_2824 | CoA + octadecenoylcarnitine(7) ⇌ cis-vaccenoyl-CoA + L-carnitine | endoplasmic reticulum | 2.3.1.7 | CRAT | -
HMR_2825 | L-carnitine [endoplasmic reticulum] + L-oleoylcarnitine [cytosol] → L-carnitine [cytosol] + L-oleoylcarnitine [endoplasmic reticulum] | several | - | SLC22A5 | 14598172, 18406340, 6361812, 8132483, 1735445, 1988962, 2351134, 2355017, 7892212
HMR_2831 | L-carnitine [cytosol] + octadecenoylcarnitine(11) [endoplasmic reticulum] ⇌ L-carnitine [endoplasmic reticulum] + octadecenoylcarnitine(11) [cytosol] | several | - | SLC22A5 | -
Carnitine O-Acetyltransferase | CoA + L-oleoylcarnitine ⇌ L-carnitine + oleoyl-CoA | endoplasmic reticulum | 2.3.1.7 | CRAT | 1735445, 1988962, 2355017, 6361812, 7892212
HMR_2829 | (9E)-octadecenoylcarnitine [cytosol] + L-carnitine [endoplasmic reticulum] → (9E)-octadecenoylcarnitine [endoplasmic reticulum] + L-carnitine [cytosol] | several | - | SLC22A5 | -
HMR_2830 | (9E)-octadecenoylcarnitine + CoA → (9E)-octadecenoyl-CoA + L-carnitine | endoplasmic reticulum | 2.3.1.7 | CRAT | -
HMR_2832 | (7Z)-octadecenoyl-CoA + L-carnitine ⇌ CoA + octadecenoylcarnitine(11) | endoplasmic reticulum | 2.3.1.7 | CRAT | -
HMR_2833 | (6Z,9Z)-octadecadienoylcarnitine [cytosol] + L-carnitine [endoplasmic reticulum] → (6Z,9Z)-octadecadienoylcarnitine [endoplasmic reticulum] + L-carnitine [cytosol] | several | - | SLC22A5 | -
HMR_2834 | (6Z,9Z)-octadecadienoylcarnitine + CoA → (6Z,9Z)-octadecadienoyl-CoA + L-carnitine | endoplasmic reticulum | 2.3.1.7 | CRAT | -
HMR_2835 | L-carnitine [cytosol] + nonadecanoylcarnitine [endoplasmic reticulum] ⇌ L-carnitine [endoplasmic reticulum] + nonadecanoylcarnitine [cytosol] | several | - | SLC22A5 | -
HMR_2836 | CoA + nonadecanoylcarnitine ⇌ L-carnitine + nonadecanoyl-CoA | endoplasmic reticulum | 2.3.1.7 | CRAT | -
HMR_2837 | eicosanoylcarnitine [endoplasmic reticulum] + L-carnitine [cytosol] ⇌ eicosanoylcarnitine [cytosol] + L-carnitine [endoplasmic reticulum] | several | - | SLC22A5 | -
HMR_2838 | CoA + eicosanoylcarnitine ⇌ eicosanoyl-CoA + L-carnitine | endoplasmic reticulum | 2.3.1.7 | CRAT | -
HMR_2839 | eicosenoylcarnitine(9) [endoplasmic reticulum] + L-carnitine [cytosol] ⇌ eicosenoylcarnitine(9) [cytosol] + L-carnitine [endoplasmic reticulum] | several | - | SLC22A5 | -
HMR_2840 | (11Z)-eicosenoyl-CoA + L-carnitine ⇌ CoA + eicosenoylcarnitine(9) | endoplasmic reticulum | 2.3.1.7 | CRAT | -
HMR_2841 | eicosenoylcarnitine(11) [endoplasmic reticulum] + L-carnitine [cytosol] ⇌ eicosenoylcarnitine(11) [cytosol] + L-carnitine [endoplasmic reticulum] | several | - | SLC22A5 | -
HMR_2842 | 9-eicosenoyl-CoA + L-carnitine ⇌ CoA + eicosenoylcarnitine(11) | endoplasmic reticulum | 2.3.1.7 | CRAT | -
HMR_2843 | eicosenoylcarnitine(7) [endoplasmic reticulum] + L-carnitine [cytosol] ⇌ eicosenoylcarnitine(7) [cytosol] + L-carnitine [endoplasmic reticulum] | several | - | SLC22A5 | -
HMR_2844 | (13Z)-eicosenoyl-CoA + L-carnitine ⇌ CoA + eicosenoylcarnitine(7) | endoplasmic reticulum | 2.3.1.7 | CRAT | -
HMR_2845 | (8Z,11Z)-eicosadienoylcarnitine [cytosol] + L-carnitine [endoplasmic reticulum] ⇌ (8Z,11Z)-eicosadienoylcarnitine [endoplasmic reticulum] + L-carnitine [cytosol] | several | - | SLC22A5 | -
HMR_2846 | (8Z,11Z)-eicosadienoyl-CoA + L-carnitine ⇌ (8Z,11Z)-eicosadienoylcarnitine + CoA | endoplasmic reticulum | 2.3.1.7 | CRAT | -
HMR_2847 | (5Z,8Z,11Z)-eicosatrienoylcarnitine [cytosol] + L-carnitine [endoplasmic reticulum] ⇌ (5Z,8Z,11Z)-eicosatrienoylcarnitine [endoplasmic reticulum] + L-carnitine [cytosol] | several | - | SLC22A5 | -
HMR_2848 | (5Z,8Z,11Z)-eicosatrienoyl-CoA + L-carnitine ⇌ (5Z,8Z,11Z)-eicosatrienoylcarnitine + CoA | endoplasmic reticulum | 2.3.1.7 | CRAT | -
HMR_2849 | heneicosanoylcarnitine [endoplasmic reticulum] + L-carnitine [cytosol] ⇌ heneicosanoylcarnitine [cytosol] + L-carnitine [endoplasmic reticulum] | several | - | SLC22A5 | -
HMR_2850 | CoA + heneicosanoylcarnitine ⇌ heneicosanoyl-CoA + L-carnitine | endoplasmic reticulum | 2.3.1.7 | CRAT | -
HMR 2851 | docosanoylcarnitine [endoplasmic reticulum] + L-carnitine [cytosol] ⇌ docosanoylcarnitine [cytosol] + L-carnitine [endoplasmic reticulum] | several | - | SLC22A5 | -
Carnitine O-Acetyltransferase | CoA + docosanoylcarnitine ⇌ docosanoyl-CoA + L-carnitine | endoplasmic reticulum | 2.3.1.7 | CRAT | -
HMR_2853 | docosenoylcarnitine [endoplasmic reticulum] + L-carnitine [cytosol] ⇌ docosenoylcarnitine [cytosol] + L-carnitine [endoplasmic reticulum] | several | - | SLC22A5 | -
HMR_2854 | (13Z)-docosenoyl-CoA + L-carnitine ⇌ CoA + docosenoylcarnitine | endoplasmic reticulum | 2.3.1.7 | CRAT | -
HMR_2855 | docosenoylcarnitine(11) [endoplasmic reticulum] + L-carnitine [cytosol] ⇌ docosenoylcarnitine(11) [cytosol] + L-carnitine [endoplasmic reticulum] | several | - | SLC22A5 | -
HMR_2856 | (11Z)-docosenoyl-CoA + L-carnitine ⇌ CoA + docosenoylcarnitine(11) | endoplasmic reticulum | 2.3.1.7 | CRAT | -
HMR 2857 | L-carnitine [cytosol] + octadecatrienoylcarnitine [endoplasmic reticulum] ⇌ L-carnitine [endoplasmic reticulum] + octadecatrienoylcarnitine [cytosol] | several | - | SLC22A5 | -
Carnitine O-Acetyltransferase | CoA + octadecatrienoylcarnitine ⇌ L-carnitine + linolenoyl-CoA | endoplasmic reticulum | 2.3.1.7 | CRAT | -
HMR 2861 | (6Z,9Z,12Z,15Z)-octadecatetraenoylcarnitine [cytosol] + L-carnitine [endoplasmic reticulum] ⇌ (6Z,9Z,12Z,15Z)-octadecatetraenoylcarnitine [endoplasmic reticulum] + L-carnitine [cytosol] | several | - | SLC22A5 | -
Carnitine O-Acetyltransferase | (6Z,9Z,12Z,15Z)-octadecatetraenoyl-CoA + L-carnitine ⇌ (6Z,9Z,12Z,15Z)-octadecatetraenoylcarnitine + CoA | endoplasmic reticulum | 2.3.1.7 | CRAT | -
HMR_2863 | (8Z,11Z,14Z,17Z)-eicosatetraenoylcarnitine [cytosol] + L-carnitine [endoplasmic reticulum] ⇌ (8Z,11Z,14Z,17Z)-eicosatetraenoylcarnitine [endoplasmic reticulum] + L-carnitine [cytosol] | several | - | SLC22A5 | -
HMR_2864 | (8Z,11Z,14Z,17Z)-eicosatetraenoyl-CoA + L-carnitine ⇌ (8Z,11Z,14Z,17Z)-eicosatetraenoylcarnitine + CoA | endoplasmic reticulum | 2.3.1.7 | CRAT | -
HMR 2865 | (5Z,8Z,11Z,14Z,17Z)-eicosapentaenoylcarnitine [cytosol] + L-carnitine [endoplasmic reticulum] ⇌ (5Z,8Z,11Z,14Z,17Z)-eicosapentaenoylcarnitine [endoplasmic reticulum] + L-carnitine [cytosol] | several | - | SLC22A5 | -
Carnitine O-Acetyltransferase | (5Z,8Z,11Z,14Z,17Z)-eicosapentaenoyl-CoA + L-carnitine ⇌ (5Z,8Z,11Z,14Z,17Z)-eicosapentaenoylcarnitine + CoA | endoplasmic reticulum | 2.3.1.7 | CRAT | -
HMR_2867 | (7Z,10Z,13Z,16Z,19Z)-docosapentaenoylcarnitine [cytosol] + L-carnitine [endoplasmic reticulum] ⇌ (7Z,10Z,13Z,16Z,19Z)-docosapentaenoylcarnitine [endoplasmic reticulum] + L-carnitine [cytosol] | several | - | SLC22A5 | -
HMR_2868 | (7Z,10Z,13Z,16Z,19Z)-docosapentaenoyl-CoA + L-carnitine ⇌ (7Z,10Z,13Z,16Z,19Z)-docosapentaenoylcarnitine + CoA | endoplasmic reticulum | 2.3.1.7 | CRAT | -
HMR_2869 | docosahexaenoylcarnitine [endoplasmic reticulum] + L-carnitine [cytosol] ⇌ docosahexaenoylcarnitine [cytosol] + L-carnitine [endoplasmic reticulum] | several | - | SLC22A5 | -
HMR_2870 | (4Z,7Z,10Z,13Z,16Z,19Z)-docosahexaenoyl-CoA + L-carnitine ⇌ CoA + docosahexaenoylcarnitine | endoplasmic reticulum | 2.3.1.7 | CRAT | -
HMR_2871 | (11Z,14Z,17Z)-eicosatrienoylcarnitine [cytosol] + L-carnitine [endoplasmic reticulum] ⇌ (11Z,14Z,17Z)-eicosatrienoylcarnitine [endoplasmic reticulum] + L-carnitine [cytosol] | several | - | SLC22A5 | -
HMR_2872 | (11Z,14Z,17Z)-eicosatrienoyl-CoA + L-carnitine ⇌ (11Z,14Z,17Z)-eicosatrienoylcarnitine + CoA | endoplasmic reticulum | 2.3.1.7 | CRAT | -
HMR_2873 | 13,16,19-docosatrienoylcarnitine [cytosol] + L-carnitine [endoplasmic reticulum] ⇌ 13,16,19-docosatrienoylcarnitine [endoplasmic reticulum] + L-carnitine [cytosol] | several | - | SLC22A5 | -
HMR_2874 | 13,16,19-docosatrienoyl-CoA + L-carnitine ⇌ 13,16,19-docosatrienoylcarnitine + CoA | endoplasmic reticulum | 2.3.1.7 | CRAT | -
HMR_2875 | 10,13,16,19-docosatetraenoylcarnitine [cytosol] + L-carnitine [endoplasmic reticulum] ⇌ 10,13,16,19-docosatetraenoylcarnitine [endoplasmic reticulum] + L-carnitine [cytosol] | several | - | SLC22A5 | -
HMR_2876 | 10,13,16,19-docosatetraenoyl-CoA + L-carnitine ⇌ 10,13,16,19-docosatetraenoylcarnitine + CoA | endoplasmic reticulum | 2.3.1.7 | CRAT | -
HMR_2878 | 12,15,18,21-tetracosatetraenoylcarnitine [cytosol] + L-carnitine [endoplasmic reticulum] ⇌ 12,15,18,21-tetracosatetraenoylcarnitine [endoplasmic reticulum] + L-carnitine [cytosol] | several | - | SLC22A5 | -
HMR_2879 | 12,15,18,21-tetracosatetraenoyl-CoA + L-carnitine ⇌ 12,15,18,21-tetracosatetraenoylcarnitine + CoA | endoplasmic reticulum | 2.3.1.7 | CRAT | -
HMR_2880 | L-carnitine [cytosol] + linoleic-carnitine [endoplasmic reticulum] ⇌ L-carnitine [endoplasmic reticulum] + linoleic-carnitine [cytosol] | several | - | SLC22A5 | -
HMR_2882 | CoA + linoleic-carnitine ⇌ L-carnitine + linoleoyl-CoA | endoplasmic reticulum | 2.3.1.7 | CRAT | -
HMR 2884 | gamma-linolenoylcarnitine [endoplasmic reticulum] + L-carnitine [cytosol] ⇌ gamma-linolenoylcarnitine [cytosol] + L-carnitine [endoplasmic reticulum] | several | - | SLC22A5 | -
Carnitine O-Acetyltransferase | CoA + gamma-linolenoylcarnitine ⇌ gamma-linolenoyl-CoA + L-carnitine | endoplasmic reticulum | 2.3.1.7 | CRAT | -
HMR 2888 | eicosatrienoylcarnitine [endoplasmic reticulum] + L-carnitine [cytosol] ⇌ eicosatrienoylcarnitine [cytosol] + L-carnitine [endoplasmic reticulum] | several | - | SLC22A5 | -
Carnitine O-Acetyltransferase | CoA + eicosatrienoylcarnitine ⇌ dihomo-gamma-linolenoyl-CoA + L-carnitine | endoplasmic reticulum | 2.3.1.7 | CRAT | -
HMR_2892 | arachidonyl-carnitine [endoplasmic reticulum] + L-carnitine [cytosol] ⇌ arachidonyl-carnitine [cytosol] + L-carnitine [endoplasmic reticulum] | several | - | SLC22A5 | -
HMR_2894 | arachidonyl-carnitine + CoA ⇌ arachidonyl-CoA + L-carnitine | endoplasmic reticulum | 2.3.1.7 | CRAT | -
HMR_2896 | L-carnitine [cytosol] + ocosatetraenoylcarnitine [endoplasmic reticulum] ⇌ L-carnitine [endoplasmic reticulum] + ocosatetraenoylcarnitine [cytosol] | several | - | SLC22A5 | -
HMR_2897 | (7Z,10Z,13Z,16Z)-docosatetraenoyl-CoA + L-carnitine ⇌ CoA + ocosatetraenoylcarnitine | endoplasmic reticulum | 2.3.1.7 | CRAT | -
HMR_2898 | (4Z,7Z,10Z,13Z,16Z)-docosapentaenoylcarnitine [cytosol] + L-carnitine [endoplasmic reticulum] ⇌ (4Z,7Z,10Z,13Z,16Z)-docosapentaenoylcarnitine [endoplasmic reticulum] + L-carnitine [cytosol] | several | - | SLC22A5 | -
HMR_2899 | (4Z,7Z,10Z,13Z,16Z)-docosapentaenoyl-CoA + L-carnitine ⇌ (4Z,7Z,10Z,13Z,16Z)-docosapentaenoylcarnitine + CoA | endoplasmic reticulum | 2.3.1.7 | CRAT | -
HMR_2900 | eicosadienoylcarnitine [endoplasmic reticulum] + L-carnitine [cytosol] ⇌ eicosadienoylcarnitine [cytosol] + L-carnitine [endoplasmic reticulum] | several | - | SLC22A5 | -
HMR_2901 | (11Z,14Z)-eicosadienoyl-CoA + L-carnitine ⇌ CoA + eicosadienoylcarnitine | endoplasmic reticulum | 2.3.1.7 | CRAT | -
HMR_2902 | (13Z,16Z)-docosadienoylcarnitine [cytosol] + L-carnitine [endoplasmic reticulum] ⇌ (13Z,16Z)-docosadienoylcarnitine [endoplasmic reticulum] + L-carnitine [cytosol] | several | - | SLC22A5 | -
HMR_2903 | (13Z,16Z)-docosadienoyl-CoA + L-carnitine ⇌ (13Z,16Z)-docosadienoylcarnitine + CoA + H+ | endoplasmic reticulum | 2.3.1.7 | CRAT | -
HMR_2904 | 10,13,16-docosatrienoylcarnitine [cytosol] + L-carnitine [endoplasmic reticulum] ⇌ 10,13,16-docosatrienoylcarnitine [endoplasmic reticulum] + L-carnitine [cytosol] | several | - | SLC22A5 | -
HMR_2905 | 10,13,16-docosatrienoyl-CoA + L-carnitine ⇌ 10,13,16-docosatrienoylcarnitine + CoA | endoplasmic reticulum | 2.3.1.7 | CRAT | -
HMR_2906 | CoA + tricosanoylcarnitine ⇌ L-carnitine + tricosanoyl-CoA | cytosol | 2.3.1.21 | ENSAMEG00000002999 or CPT1A or CPT1C | -
HMR_2907 | L-carnitine [cytosol] + tricosanoylcarnitine [endoplasmic reticulum] ⇌ L-carnitine [endoplasmic reticulum] + tricosanoylcarnitine [cytosol] | several | - | SLC22A5 | -
HMR_2908 | CoA + tricosanoylcarnitine ⇌ L-carnitine + tricosanoyl-CoA | endoplasmic reticulum | 2.3.1.7 | CRAT | -
HMR_2910 | L-carnitine [cytosol] + tetracosanoylcarnitine [endoplasmic reticulum] ⇌ L-carnitine [endoplasmic reticulum] + tetracosanoylcarnitine [cytosol] | several | - | SLC22A5 | -
HMR_2911 | CoA + tetracosanoylcarnitine ⇌ L-carnitine + tetracosanoyl-CoA | endoplasmic reticulum | 2.3.1.7 | CRAT | -
HMR_2913 | (15Z)-tetracosenoylcarnitine [cytosol] + L-carnitine [endoplasmic reticulum] ⇌ (15Z)-tetracosenoylcarnitine [endoplasmic reticulum] + L-carnitine [cytosol] | several | - | SLC22A5 | -
HMR_2914 | (15Z)-tetracosenoyl-CoA + L-carnitine ⇌ (15Z)-tetracosenoylcarnitine + CoA | endoplasmic reticulum | 2.3.1.7 | CRAT | -
HMR_2909 | CoA + tetracosanoylcarnitine ⇌ L-carnitine + tetracosanoyl-CoA | cytosol | 2.3.1.21 | ENSAMEG00000002999 or CPT1A or CPT1C | -
HMR_2912 | (15Z)-tetracosenoyl-CoA + L-carnitine ⇌ (15Z)-tetracosenoylcarnitine + CoA | cytosol | 2.3.1.21 | ENSAMEG00000002999 or CPT1A or CPT1C | -
HMR_2915 | CoA + hexacosanoylcarnitine ⇌ hexacosanoyl-CoA + L-carnitine | cytosol | 2.3.1.21 | ENSAMEG00000002999 or CPT1A or CPT1C | -
HMR_2916 | hexacosanoylcarnitine [endoplasmic reticulum] + L-carnitine [cytosol] ⇌ hexacosanoylcarnitine [cytosol] + L-carnitine [endoplasmic reticulum] | several | - | SLC22A5 | -
HMR_2917 | CoA + hexacosanoylcarnitine ⇌ hexacosanoyl-CoA + L-carnitine | endoplasmic reticulum | 2.3.1.7 | CRAT | -
HMR_2919 | hexacosenoylcarnitine [endoplasmic reticulum] + L-carnitine [cytosol] ⇌ hexacosenoylcarnitine [cytosol] + L-carnitine [endoplasmic reticulum] | several | - | SLC22A5 | -
HMR_2918 | CoA + hexacosenoylcarnitine ⇌ hexacosenoyl-CoA + L-carnitine | cytosol | 2.3.1.21 | ENSAMEG00000002999 or CPT1A or CPT1C | -
HMR_2921 | (9Z,12Z,15Z,18Z,21Z)-tetracosapentaenoyl-CoA + L-carnitine ⇌ (9Z,12Z,15Z,18Z,21Z)-tetracosapentaenoylcarnitine + CoA | cytosol | 2.3.1.21 | ENSAMEG00000002999 or CPT1A or CPT1C | -
HMR_2922 | (9Z,12Z,15Z,18Z,21Z)-tetracosapentaenoylcarnitine [cytosol] + L-carnitine [endoplasmic reticulum] ⇌ (9Z,12Z,15Z,18Z,21Z)-tetracosapentaenoylcarnitine [endoplasmic reticulum] + L-carnitine [cytosol] | several | - | SLC22A5 | -
HMR_2923 | (9Z,12Z,15Z,18Z,21Z)-tetracosapentaenoyl-CoA + L-carnitine ⇌ (9Z,12Z,15Z,18Z,21Z)-tetracosapentaenoylcarnitine + CoA | endoplasmic reticulum | 2.3.1.7 | CRAT | -
HMR_2924 | (9Z,12Z,15Z,18Z)-tetracosatetraenoyl-CoA + L-carnitine ⇌ (9Z,12Z,15Z,18Z)-tetracosatetraenoylcarnitine + CoA | cytosol | 2.3.1.21 | ENSAMEG00000002999 or CPT1A or CPT1C | -
HMR_2925 | (9Z,12Z,15Z,18Z)-tetracosatetraenoylcarnitine [cytosol] + L-carnitine [endoplasmic reticulum] ⇌ (9Z,12Z,15Z,18Z)-tetracosatetraenoylcarnitine [endoplasmic reticulum] + L-carnitine [cytosol] | several | - | SLC22A5 | -
HMR_2926 | (9Z,12Z,15Z,18Z)-tetracosatetraenoyl-CoA + L-carnitine ⇌ (9Z,12Z,15Z,18Z)-tetracosatetraenoylcarnitine + CoA | endoplasmic reticulum | 2.3.1.7 | CRAT | -
HMR_2927 | (6Z,9Z,12Z,15Z,18Z)-tetracosapentaenoyl-CoA + L-carnitine ⇌ (6Z,9Z,12Z,15Z,18Z)-tetracosapentaenoylcarnitine + CoA | cytosol | 2.3.1.21 | ENSAMEG00000002999 or CPT1A or CPT1C | -
HMR_2928 | (6Z,9Z,12Z,15Z,18Z)-tetracosapentaenoylcarnitine [cytosol] + L-carnitine [endoplasmic reticulum] ⇌ (6Z,9Z,12Z,15Z,18Z)-tetracosapentaenoylcarnitine [endoplasmic reticulum] + L-carnitine [cytosol] | several | - | SLC22A5 | -
HMR_2929 | (6Z,9Z,12Z,15Z,18Z)-tetracosapentaenoyl-CoA + L-carnitine ⇌ (6Z,9Z,12Z,15Z,18Z)-tetracosapentaenoylcarnitine + CoA | endoplasmic reticulum | 2.3.1.7 | CRAT | -
HMR_2930 | (6Z,9Z,12Z,15Z,18Z,21Z)-tetracosahexaenoyl-CoA + L-carnitine ⇌ (6Z,9Z,12Z,15Z,18Z,21Z)-tetracosahexaenoylcarnitine + CoA | cytosol | 2.3.1.21 | ENSAMEG00000002999 or CPT1A or CPT1C | -
HMR_2931 | (6Z,9Z,12Z,15Z,18Z,21Z)-tetracosahexaenoylcarnitine [cytosol] + L-carnitine [endoplasmic reticulum] ⇌ (6Z,9Z,12Z,15Z,18Z,21Z)-tetracosahexaenoylcarnitine [endoplasmic reticulum] + L-carnitine [cytosol] | several | - | SLC22A5 | -
HMR_2932 | (6Z,9Z,12Z,15Z,18Z,21Z)-tetracosahexaenoyl-CoA + L-carnitine ⇌ (6Z,9Z,12Z,15Z,18Z,21Z)-tetracosahexaenoylcarnitine + CoA | endoplasmic reticulum | 2.3.1.7 | CRAT | -
HMR_2920 | CoA + hexacosenoylcarnitine ⇌ hexacosenoyl-CoA + L-carnitine | endoplasmic reticulum | 2.3.1.7 | CRAT | -